Citric Acid Cycle in Geobacter uraniireducens Rf4
Subsystem of EMBL GEMs Geobacter uraniireducens Rf4, a genome-scale metabolic model of Geobacter uraniireducens Rf4. It holds 8 reactions and 14 genes.
The model file names no subsystems; reactions are grouped by the subsystem or pathway that their identifiers have in BiGG, VMH, KEGG or MetaCyc, so a group may be only a fragment of its pathway.

- Fumarate + H2O <=> L-Malate in the cytosol. Fumarase (EC 4.2.1.2), encoded by WP_011938553.1.
- L-Malate + NAD+ <=> H+ + NADH + Oxaloacetate in the cytosol. Malate dehydrogenase (EC 1.1.1.37), encoded by WP_011939079.1 or WP_083764764.1.
- Acetyl-CoA + H2O + Oxaloacetate => Citrate + CoA + H+ in the cytosol. Citrate synthase (EC 2.3.3.3), encoded by WP_011938483.1.
- Citrate <=> Cis-Aconitate + H2O in the cytosol. Aconitase (half-reaction A, Citrate hydro-lyase) (EC 4.2.1.3), encoded by WP_011938187.1 or WP_011938832.1.
- Cis-Aconitate + H2O <=> Isocitrate in the cytosol. Aconitase (half-reaction B, Isocitrate hydro-lyase) (EC 4.2.1.3), encoded by WP_011938187.1 or WP_011938832.1.
- Isocitrate + NADP+ <=> 2-Oxoglutarate + CO2 + NADPH in the cytosol. Isocitrate dehydrogenase (NADP) (EC 1.1.1.42), encoded by WP_011939080.1.
- 2-Oxoglutarate + CoA + NAD+ => CO2 + NADH + Succinyl-CoA in the cytosol. 2-Oxogluterate dehydrogenase (EC 2.3.1.61), encoded by WP_011938182.1 and WP_011938183.1 and WP_011938186.1.
- ATP + CoA + Succinate <=> ADP + Phosphate + Succinyl-CoA in the cytosol. Succinyl-CoA synthetase (ADP-forming) (EC 6.2.1.5), encoded by (WP_011937100.1 and WP_011937101.1) or (WP_011940779.1 and WP_011940780.1).